Organism: Panicum hallii
Source: MapMan bin assignment (PLAZA 5.0)

Genes assigned to this bin (1):
- Pahal.5G529900

MapMan bin: RNA processing > pre-mRNA splicing > U12-type-intron-specific minor spliceosome > U11 small nuclear ribonucleoprotein particle (snRNP) > protein factor (U11-59K)
Identifier: 16.2.4.1.3
Parent bin: RNA processing > pre-mRNA splicing > U12-type-intron-specific minor spliceosome > U11 small nuclear ribonucleoprotein particle (snRNP)
